One subsystem of AGORA2 Dielma fastidiosa JC13, a genome-scale metabolic model of Dielma fastidiosa JC13, version 2.01: 18 reactions and 3 genes.

1. Hydrolysis of L-alanyl-L-aspartate, EC 3.4.11.23
   L-alanyl-L-aspartate + H2O <-> L-alanine + L-aspartate  (cytosol)
   Genes: (DAHG_RS00495 or DAHG_RS03770) or DAHG_RS02805

2. Hydrolysis of L-alanyl-L-glutamine, EC 3.4.11.23
   L-alanyl-L-glutamine + H2O <-> L-alanine + L-glutamine  (cytosol)
   Genes: (DAHG_RS03770 or DAHG_RS00495) or DAHG_RS02805

3. Hydrolysis of L-alanyl-L-glutamate, EC 3.4.11.23
   L-alanyl-L-glutamate + H2O <-> L-alanine + L-glutamate  (cytosol)
   Genes: (DAHG_RS00495 or DAHG_RS03770) or DAHG_RS02805

4. Hydrolysis of L-alanylglycine, EC 3.4.11.23
   L-alanylglycine + H2O <-> L-alanine + Glycine  (cytosol)
   Genes: (DAHG_RS03770 or DAHG_RS00495) or DAHG_RS02805

5. Hydrolysis of L-alanyl-L-histidine, EC 3.4.11.23
   L-alanyl-L-histidine + H2O <-> L-alanine + L-histidine  (cytosol)
   Genes: (DAHG_RS03770 or DAHG_RS00495) or DAHG_RS02805

6. Hydrolysis of L-alanyl-L-leucine, EC 3.4.11.23
   L-alanyl-L-leucine + H2O <-> L-alanine + L-leucine  (cytosol)
   Genes: (DAHG_RS00495 or DAHG_RS03770) or DAHG_RS02805

7. Hydrolysis of L-alanyl-L-threonine, EC 3.4.11.23
   L-alanyl-L-threonine + H2O <-> L-alanine + L-threonine  (cytosol)
   Genes: (DAHG_RS00495 or DAHG_RS03770) or DAHG_RS02805

8. Hydrolysis of L-methionyl-L-alanine, EC 3.4.11.23
   H2O + L-methionyl-L-alanine <-> L-alanine + L-methionine  (cytosol)
   Genes: (DAHG_RS03770 or DAHG_RS00495) or DAHG_RS02805

9. Hydrolysis of Glycyl-L-methionine, EC 3.4.11.23
   Glycyl-L-methionine + H2O <-> Glycine + L-methionine  (cytosol)
   Genes: (DAHG_RS00495 or DAHG_RS03770) or DAHG_RS02805

10. Hydrolysis of Glycyl-L-asparagine, EC 3.4.11.23
   Glycyl-L-asparagine + H2O <-> L-asparagine + Glycine  (cytosol)
   Genes: (DAHG_RS03770 or DAHG_RS00495) or DAHG_RS02805

11. Hydrolysis of Glycyl-L-aspartate, EC 3.4.11.23
   Glycyl-L-aspartate + H2O <-> L-aspartate + Glycine  (cytosol)
   Genes: (DAHG_RS00495 or DAHG_RS03770) or DAHG_RS02805

12. Hydrolysis of Glycyl-L-glutamine, EC 3.4.11.23
   Glycyl-L-glutamine + H2O <-> L-glutamine + Glycine  (cytosol)
   Genes: (DAHG_RS00495 or DAHG_RS03770) or DAHG_RS02805

13. Hydrolysis of Glycyl-L-glutamate, EC 3.4.11.23
   Glycyl-L-glutamate + H2O <-> L-glutamate + Glycine  (cytosol)
   Genes: (DAHG_RS03770 or DAHG_RS00495) or DAHG_RS02805

14. Hydrolysis of Glycylleucine, EC 3.4.11.2
   Glycylleucine + H2O <-> Glycine + L-leucine  (cytosol)
   Genes: (DAHG_RS03770 or DAHG_RS00495) or DAHG_RS02805

15. Hydrolysis of Glycylphenylalanine, EC 3.4.11.2
   Glycylphenylalanine + H2O <-> Glycine + L-phenylalanine  (cytosol)
   Genes: (DAHG_RS00495 or DAHG_RS03770) or DAHG_RS02805

16. Hydrolysis of Prolylglycine, EC 3.4.13.18
   Glycylproline + H2O <-> Glycine + L-proline  (cytosol)
   Genes: (DAHG_RS00495 or DAHG_RS03770) or DAHG_RS02805

17. Hydrolysis of Glycyl-L-tyrosine, EC 3.4.11.23
   Glycyl-L-tyrosine + H2O <-> Glycine + L-tyrosine  (cytosol)
   Genes: (DAHG_RS00495 or DAHG_RS03770) or DAHG_RS02805

18. Gly-Cys aminopeptidase
   Gly-Cys + H2O -> L-cysteine + Glycine  (cytosol)
   Genes: (DAHG_RS03770 or DAHG_RS00495) or DAHG_RS02805

Genes: DAHG_RS00495, DAHG_RS03770, DAHG_RS02805

Subsystem: Peptide metabolism